Amino sugar and nucleotide sugar metabolism in Capra hircus
Subsystem of 9925 (GEMsforTrophicLevels), a genome-scale metabolic model of Capra hircus. It holds 38 reactions and 33 genes.

reaction | equation | compartment | EC | gene rule | PMID
HMR_3986 | 2 chitin-component + H2O → chitobiose | extracellular | - | CHIA | 17267599
HMR_3988 | chitobiose + H2O → 2 N-acetylglucosamine | lysosome | 3.2.1.52 | LOC102181993 or HEXD or HEXA or HEXB | 10481922, 2423070, 6219664, 758959
UDP-D-Glucuronate Carboxy-Lyase (UDP-D-Xylose-Forming) | H+ + UDP-glucuronate → CO2 + UDP-xylose | endoplasmic reticulum | 4.1.1.35 | ENSCHIG00000020296 or UXS1 | 11877387
HMR_4494 | ATP + glucosamine → ADP + glucosamine-6-phosphate + H+ | cytosol | 2.7.1.1 | HK1 or HKDC1 or HK2 or GCK or HK3 | 16906315, 7061426, 7150652, 8717435
HMR_4299 | glucosamine-6-phosphate + H2O → fructose-6-phosphate + H+ + NH3 | cytosol | 3.5.99.6 | GNPDA1 or ENSCHIG00000019085 or GNPDA2 | 10481053, 12965206, 14484386, 7577655
HMR_4300 | fructose-6-phosphate + glutamine → glucosamine-6-phosphate + glutamate | cytosol | 2.6.1.16 | GFPT1 or GFPT2 | 10806197, 1247594
HMR_4628 | acetyl-CoA + glucosamine-6-phosphate → CoA + H+ + N-acetylglucosamine-6-phosphate | cytosol | 2.3.1.4 | GNPNAT1 | 10777580, 13428743, 2390284
HMR_4629 | H2O + N-acetylglucosamine-6-phosphate → acetate + glucosamine-6-phosphate | cytosol | 3.5.1.25 | AMDHD2 | -
HMR_4631 | N-acetylglucosamine-6-phosphate → N-acetylglucosamine-1-phosphate | cytosol | 5.4.2.3 | PGM3 | 11004509, 1149741
HMR_4158 | H+ + N-acetylglucosamine-1-phosphate + UTP → PPi + UDP-N-acetylglucosamine | cytosol | 2.7.7.23 | UAP1L1 or UAP1 | 6303311
HMR_4159 | UDP-N-acetyl-D-galactosamine ⇌ UDP-N-acetylglucosamine | cytosol | 5.1.3.7 | GALE | 11841944, 2820646, 656081
HMR_4526 | H2O + UDP-N-acetylglucosamine → H+ + N-acetyl-D-mannosamine + UDP | cytosol | 5.1.3.14 | GNE | 10431835, 15748884, 3740419, 4337336, 5063602, 5417402, 9305887, 9305888
HMR_4527 | N-acetyl-D-mannosamine ⇌ N-acetylglucosamine | cytosol | 5.1.3.8 | RENBP | 10502668, 11098137, 3977862, 3995085, 6303311, 9990133
HMR_4524 | ATP + N-acetylglucosamine → ADP + H+ + N-acetylglucosamine-6-phosphate | cytosol | 2.7.1.59 | NAGK | 10824116, 9523722
HMR_4528 | ATP + N-acetyl-D-mannosamine → ADP + H+ + N-acetylmannosamine-6-phosphate | cytosol | 2.7.1.60 | GNE | 10431835, 6303311
HMR_4529 | H2O + N-acetylmannosamine-6-phosphate + PEP → N-acetylneuraminate-9-phosphate + Pi | cytosol | 2.5.1.56, 2.5.1.57 | NANS | 10749855, 11886839, 3977862, 6093772
HMR_4530 | H2O + N-acetylneuraminate-9-phosphate → N-acetylneuraminate + Pi | cytosol | 3.1.3.29 | NANP | 16237198, 6093772, 6651781
HMR_4531 | H+ + N-acetylneuraminate + NADH + O2 → H2O + NAD+ + neungc | cytosol | 1.14.18.2 | - | 11522391, 12192086
HMR_4532 | CMP-neuNGc + PPi ⇌ CTP + neungc | cytosol | 2.7.7.43 | CMAS | 1577759, 422125, 4288894, 4803836, 9689047
HMR_8377 | CTP + N-acetylneuraminate → CMP-N-acetylneuraminate + PPi | cytosol | 2.7.7.43 | CMAS | -
HMR_8373 | N-acetyl-D-mannosamine + pyruvate ⇌ N-acetylneuraminate | cytosol | - | NPL | -
HMR_4525 | H2O + UDP-N-acetylglucosamine → H+ + N-acetyl-D-mannosamine + UDP | endoplasmic reticulum | 5.1.3.14 | GNE | 10431835, 15748884, 3740419, 4337336, 5063602, 5417402, 9305887, 9305888
HMR_4533 | CMP-neuNGc + H2O + NAD+ → CMP-N-acetylneuraminate + H+ + NADH + O2 | cytosol | 1.14.18.2 | - | 11211935, 2249689, 8112313
HMR_4534 | CMP-neuNGc + H2O + NADP+ → CMP-N-acetylneuraminate + H+ + NADPH + O2 | cytosol | 1.14.18.2 | - | 10052592, 1964451, 2249689
HMR_4536 | CMP-N-acetylneuraminate + PPi ⇌ CTP + N-acetylneuraminate | nucleus | 2.7.7.43 | CMAS | 6084482, 9689047
HMR_7696 | dTTP + glucose-1-phosphate + H+ → dTDP-glucose + PPi | cytosol | - | - | -
HMR_7697 | dTDP-glucose → 4,6-dideoxy-4-oxo-dTDP-D-glucose + H2O | cytosol | 4.2.1.46 | TGDS | -
HMR_8674 | 4,6-dideoxy-4-oxo-dTDP-D-glucose → dTDP-4-dehydro-6-deoxy-L-mannose | cytosol | - | - | -
HMR_8675 | dTDP-4-dehydro-6-deoxy-L-mannose + H+ + NADPH → dTDP-6-deoxy-L-mannose + NADP+ | cytosol | - | - | -
HMR_7698 | dTDP-galactose ⇌ dTDP-glucose | cytosol | 5.1.3.2 | GALE | -
HMR_8366 | ATP + N-acetylgalactosamine → ADP + H+ + N-acetylgalactosamine-1-phosphate | cytosol | - | - | -
HMR_8368 | H+ + N-acetylgalactosamine-1-phosphate + UTP → PPi + UDP-N-acetyl-D-galactosamine | cytosol | - | - | -
HMR_8367 | ITP + N-acetylgalactosamine → H+ + IDP + N-acetylgalactosamine-1-phosphate | cytosol | - | - | -
HMR_8371 | H2O + mannose-6-phosphate + PEP → 3-deoxy-D-glycero-D-galacto-2-nonulosonic acid-9-phosphate + Pi | cytosol | - | NANS | -
HMR_8372 | 3-deoxy-D-glycero-D-galacto-2-nonulosonic acid-9-phosphate + H2O → 3-deoxy-D-glycero-D-galacto-2-nonulosonic acid + Pi | cytosol | - | - | -
HMR_8375 | chitin-component + H2O → N-acetylglucosamine | cytosol | 3.2.1.14 | CHI3L1 or MANSC1 or CHIA | -
HMR_8376 | chitin-component + H2O → N-acetylglucosamine | extracellular | 3.2.1.14 | CHIA | -
HMR_8672 | H+ + UDP-glucuronate → CO2 + UDP-xylose | Golgi apparatus | 4.1.1.35 | ENSCHIG00000020296 or UXS1 | -